Organism: Acidocella aminolytica 101 = DSM 11237. Proteins placed by automatic annotation (unreviewed entries).

Member: 4-hydroxybenzoate polyprenyltransferase (EC 2.5.1.39). Genes: ubiA (Aam_153_012, A0A0D6PK08)
  all-trans-octaprenyl diphosphate + 4-hydroxybenzoate = 4-hydroxy-3-(all-trans-octaprenyl)benzoate + diphosphate [RHEA:27782]
Member: 2-methoxy-6-polyprenyl-1,4-benzoquinol methylase (EC 2.1.1.201); demethylmenaquinone methyltransferase (EC 2.1.1.163). Genes: ubiE (Aam_055_081, A0A0D6PH64)
  a 2-methoxy-6-(all-trans-polyprenyl)benzene-1,4-diol + S-adenosyl-L-methionine = a 5-methoxy-2-methyl-3-(all-trans-polyprenyl)benzene-1,4-diol + S-adenosyl-L-homocysteine + H(+) [RHEA:28286]
  a 2-demethylmenaquinol + S-adenosyl-L-methionine = a menaquinol + S-adenosyl-L-homocysteine + H(+) [RHEA:42640]
Member: 3-demethylubiquinol 3-O-methyltransferase (EC 2.1.1.64); 2-polyprenyl-6-hydroxyphenol methylase (EC 2.1.1.222). Genes: ubiG (Aam_112_012, A0A0D6PJ48)
  a 3-demethylubiquinol + S-adenosyl-L-methionine = a ubiquinol + S-adenosyl-L-homocysteine + H(+) [RHEA:44380]
  a 3-(all-trans-polyprenyl)benzene-1,2-diol + S-adenosyl-L-methionine = a 2-methoxy-6-(all-trans-polyprenyl)phenol + S-adenosyl-L-homocysteine + H(+) [RHEA:31411]
Member: 3-demethoxyubiquinol 3-hydroxylase (EC 1.14.99.60). Genes: coq7 (Aam_007_003, A0A0D6PBJ5)
  a 5-methoxy-2-methyl-3-(all-trans-polyprenyl)benzene-1,4-diol + AH2 + O2 = a 3-demethylubiquinol + A + H2O [RHEA:50908]
Other members. Genes: Aam_060_031 (A0A0D6PGA5)

Pathway: ubiquinone biosynthesis (cofactor biosynthesis) in Acidocella aminolytica 101 = DSM 11237.
